MapMan bin: Vesicle trafficking > post-Golgi trafficking > target membrane fusion > membrane fusion complexes > Qb-type SNARE components > GOS-group component
Species: Elaeis guineensis
Database: MapMan bin assignment (PLAZA 5.0)
Identifier: 22.3.5.1.2.3
Parent bin: Vesicle trafficking > post-Golgi trafficking > target membrane fusion > membrane fusion complexes > Qb-type SNARE components

Genes assigned to this bin (4):
p5.00_sc00019_p0082, p5.00_sc00044_p0069, p5.00_sc00337_p0016, p5.00_sc00013_p0058
